# Coenzyme metabolism > prenylquinone biosynthesis > plastoquinone biosynthesis

Organism: Triticum dicoccoides
Source: MapMan bin assignment (PLAZA 5.0)

Coenzyme metabolism > prenylquinone biosynthesis > plastoquinone biosynthesis > homogentisate solanesyltransferase (HST) (2):
- TRIDC1BG061090
- TRIDC1AG053390

Coenzyme metabolism > prenylquinone biosynthesis > plastoquinone biosynthesis > MSBQ-methyltransferase (APG1) (6):
TRIDC5BG005790, LOC119298951, LOC119321410, LOC119294532, LOC119287160, TRIDC6AG036520

Identifier: 7.8.4
Parent bin: Coenzyme metabolism > prenylquinone biosynthesis
Child terms with annotated genes: Coenzyme metabolism > prenylquinone biosynthesis > plastoquinone biosynthesis > homogentisate solanesyltransferase (HST) (2); Coenzyme metabolism > prenylquinone biosynthesis > plastoquinone biosynthesis > MSBQ-methyltransferase (APG1) (6)
